Betaine biosynthesis via choline pathway in Microbispora catharanthi

Class: Amine and polyamine biosynthesis. Proteins placed by automatic annotation (unreviewed entries).

Sub-pathway: betaine aldehyde from choline (cytochrome c reductase route)
Step 1 of 1: choline dehydrogenase (EC 1.1.99.1). Genes: betA (FH610_023510, A0A5N6BQ71)
  choline + A = betaine aldehyde + AH2 [RHEA:17433]
